Lipid metabolism > lipid degradation > sphingolipid degradation > ceramidase activities > neutral ceramidase (NCER)
Utricularia gibba, MapMan bin assignment (PLAZA 5.0)

Identifier: 5.7.5.2.1
Parent bin: Lipid metabolism > lipid degradation > sphingolipid degradation > ceramidase activities

Genes assigned to this bin (1):
- unitig_736.g22897
